L-tyrosine biosynthesis in Streptomyces lydicamycinicus

Class: Amino-acid biosynthesis. Proteins placed by automatic annotation (unreviewed entries).

Sub-pathway: (4-hydroxyphenyl)pyruvate from prephenate (NAD(+) route)
Step 1 of 1: prephenate dehydrogenase (EC 1.3.1.12). Genes: TPA0598_06_04000 (A0A0N7YM01)
  prephenate + NAD(+) = 3-(4-hydroxyphenyl)pyruvate + CO2 + NADH [RHEA:13869]
